Solute transport > carrier-mediated transport > plastidial iron permease (PIC1)
Setaria viridis, MapMan bin assignment (PLAZA 5.0)

Identifier: 24.2.24
Parent bin: Solute transport > carrier-mediated transport

Genes assigned to this bin (3):
- LOC117852763 (protein TIC 21, chloroplastic)
- LOC117851277 (protein TIC 21, chloroplastic)
- LOC117863394 (protein TIC 21, chloroplastic)
